Exchange and demand reactions in Euryhalocaulis caribicus JL2009
Subsystem of EMBL GEMs Euryhalocaulis caribicus JL2009, a genome-scale metabolic model of Euryhalocaulis caribicus JL2009. It holds 140 reactions.

Boundary reactions, extracellular space, both ways: D-Glucose; H2O; H+; 2-Phosphoglycolate; D-Glycerate 2-phosphate; L-Leucine; 3-Methylbutanoic acid; 3-Phospho-D-glycerate; 4-Hydroxybenzoate; L-Alanine; 4-Hydroxy-L-threonine; Chloride; L-Arabinose; 4-Aminobutanoate; Acetaldehyde; Acetate; Choline; Cis-Aconitate; Phosphate; Ammonium; 2-Oxoglutarate; L-Malate; D-Alanyl-D-alanine; L-Asparagine; D-Alanine; Glycine; L-Arginine; Allantoin; D Arabinose; Fe3+; L-Lysine; Ornithine; L-Aspartate; Arsenite; Arsenate; Potassium; L-Proline; Cellobiose; Methanol; Butyrate (n-C4:0); Benzoate; Calcium; Citrate; Magnesium; Mn2+; Co2+; Zinc; Succinate; CMP; CO2; Coniferol; Cytosine; Cu2+; Cu+; O2; L-Glutamate; Cytidine; Decanoate (n-C10:0); Deoxycytidine; Deoxyribose; D-Serine; DTMP; 1-deoxy-D-xylulose; D-Galacturonate; Ethanolamine; Ethanol; H2; D-Fructose 6-phosphate; Fe2+; Enterochelin; Fe-enterobactin; Formamide; D-Fructose; Fumarate; Sn-Glycero-3-phosphoethanolamine; Glycerophosphoglycerol; D-Galactose; Beta D-Galactose; D-Gluconate; D-Glucuronate; Glycine betaine; Glycolate; Glycerol; Hydrogen sulfide; 4-Hydroxyphenylacetate; Hypoxanthine; Isocitrate; L-Isoleucine; KDO(2)-lipid IV(A); KDO(2)-lipid (A); D-Mannose; Two linked disacharide pentapeptide murein units (uncrosslinked, middle of chain); Two disacharide linked murein units, pentapeptide crosslinked tetrapeptide (A2pm->D-ala) (middle of chain); Two disacharide linked murein units, pentapeptide corsslinked tripeptide (A2pm->A2pm) (middle of chain); Three linked disacharide pentapeptide murein units (uncrosslinked, middle of chain); Three disacharide linked murein units (pentapeptide crosslinked tetrapeptide (A2pm->D-ala) tetrapeptide corsslinked tetrapeptide (A2pm->D-ala)) (middle of chain); Two disacharide linked murein units, tetrapeptide corsslinked tetrapeptide (A2pm->D-ala) (middle of chain); Three disacharide linked murein units (tetrapeptide crosslinked tetrapeptide (A2pm->D-ala) & tetrapeptide corsslinked tetrapeptide (A2pm->D-ala)) (middle of chain); Two linked disacharide pentapeptide and tetrapeptide murein units (uncrosslinked, middle of chain); Two linked disacharide tetrapeptide murein units (uncrosslinked, middle of chain); Two linked disacharide tetrapeptide and tripeptide murein units (uncrosslinked, middle of chain); Two linked disacharide pentapeptide and tripeptide murein units (uncrosslinked, middle of chain); Melibiose; Undecaprenyl-diphospho-N-acetylmuramoyl-(N-acetylglucosamine)-L-ala-D-glu-meso-2,6-diaminopimeloyl-D-ala-D-ala; Undecaprenyl diphosphate; NMN; Nitrite; UMP; N Ribosylnicotinamide C11H15N2O5; Nitrate; Uridine; Oxaloacetate; Undecaprenyl diphosphate galactose-rhamnose-mannose-abequose-acetyl; Octanoate (n-C8:0); Phenylacetic acid; Propionate (n-C3:0); Putrescine; Pyridoxine; Pyruvate; Sulfate; L-Valine; Raffinose; Spermidine; Salmochelin-S4-Fe-III; Salmochelin-S4; Shikimate; Sulfur; D-tartrate; Tetrathionate; Thymidine; Toluene; Thiosulfate; Uracil; Vanillin.
Boundary reactions, cytosol, leaves the system: 2-Octaprenyl-6-hydroxyphenol; P-Cresol; 5'-deoxyribose; Heme O; Lipoate (protein bound); Siroheme.